Organism: Medicago truncatula. PlantSEED functional roles with their genes and reactions; genes were assigned by protein similarity to curated Arabidopsis enzymes.

V-type ATP synthase subunit A (EC 3.6.3.14)
  genes: Medtr4g005410.1
  ADP [inside] + Phosphate [inside] + 4 H+ [outside] <=> H2O [inside] + ATP [inside] + 3 H+ [inside]
V-type ATP synthase subunit B (EC 3.6.3.14)
  genes: Medtr1g112870.2, Medtr7g081010.1
  ADP [inside] + Phosphate [inside] + 4 H+ [outside] <=> H2O [inside] + ATP [inside] + 3 H+ [inside]
V-type ATP synthase subunit C (EC 3.6.3.14)
  genes: Medtr7g083720.2
  ADP [inside] + Phosphate [inside] + 4 H+ [outside] <=> H2O [inside] + ATP [inside] + 3 H+ [inside]
V-type ATP synthase subunit D (EC 3.6.3.14)
  genes: Medtr4g007030.1
  ADP [inside] + Phosphate [inside] + 4 H+ [outside] <=> H2O [inside] + ATP [inside] + 3 H+ [inside]
V-type ATP synthase subunit E (EC 3.6.3.14)
  genes: Medtr8g099190.4, Medtr5g009720.1, Medtr4g073800.1
  ADP [inside] + Phosphate [inside] + 4 H+ [outside] <=> H2O [inside] + ATP [inside] + 3 H+ [inside]
V-type ATP synthase subunit G (EC 3.6.3.14)
  genes: Medtr7g101170.2, Medtr7g007770.1, Medtr1g064540.2
  ADP [inside] + Phosphate [inside] + 4 H+ [outside] <=> H2O [inside] + ATP [inside] + 3 H+ [inside]
V-type ATP synthase subunit H (EC 3.6.3.14)
  genes: Medtr8g078370.1
  ADP [inside] + Phosphate [inside] + 4 H+ [outside] <=> H2O [inside] + ATP [inside] + 3 H+ [inside]

PlantSEED subsystem: V-Type ATP synthase (vacuolar).
Class: Energy; Nucleic acids